A KEGG organism pathway
Organism: Montipora capricornis (leaf plate montipora) (Eukaryotes > Animals > other Eumetazoa > Cnidarians)
The steps and any description are KEGG's general ones. This genome's genes are matched to them by orthology.
Only part of this genome's gene assignments is listed here.

Reaction sequence 1 (genes listed for only part of it)
1. 4-Hydroxybenzoate + all-trans-Polyprenyl diphosphate => 4-Hydroxy-3-polyprenylbenzoate. Reaction R05000.
2. 4-Hydroxy-3-polyprenylbenzoate => 3,4-Dihydroxy-5-polyprenylbenzoate. 4-Hydroxy-3-polyprenylbenzoate + 2 Reduced [2Fe-2S] ferredoxin + Oxygen + 2 H+ <=> 3,4-Dihydroxy-5-polyprenylbenzoate + 2 Oxidized [2Fe-2S] ferredoxin + H2O (R08770, EC 1.14.15.45). Catalysed by 4-hydroxy-3-polyprenylbenzoate 5-hydroxylase / 2-methoxy-6-polyprenylphenol 4-hydroxylase: 138025993.
3. 3,4-Dihydroxy-5-polyprenylbenzoate => 3-Methoxy-4-hydroxy-5-polyprenylbenzoate. 3,4-Dihydroxy-5-polyprenylbenzoate + S-Adenosyl-L-methionine <=> 3-Methoxy-4-hydroxy-5-polyprenylbenzoate + S-Adenosyl-L-homocysteine (R08771, EC 2.1.1.114). Catalysed by polyprenyldihydroxybenzoate methyltransferase / 3-demethylubiquinol 3-O-methyltransferase: 138053379.
4. 3-Methoxy-4-hydroxy-5-polyprenylbenzoate => 2-Polyprenyl-6-methoxyphenol. 3-Methoxy-4-hydroxy-5-polyprenylbenzoate <=> 2-Polyprenyl-6-methoxyphenol + CO2 (R08772, EC 4.1.1.130). Catalysed by 4-hydroxy-3-methoxy-5-polyprenylbenzoate decarboxylase: 138024435.
5. 2-Polyprenyl-6-methoxyphenol => 2-Methoxy-6-all-trans-polyprenyl-1,4-benzoquinol. 2-Polyprenyl-6-methoxyphenol + 2 Reduced [2Fe-2S] ferredoxin + Oxygen + 2 H+ <=> 2-Methoxy-6-all-trans-polyprenyl-1,4-benzoquinol + 2 Oxidized [2Fe-2S] ferredoxin + H2O (R13426, EC 1.14.15.46). Catalysed by 4-hydroxy-3-polyprenylbenzoate 5-hydroxylase / 2-methoxy-6-polyprenylphenol 4-hydroxylase: 138025993.
6. 2-Methoxy-6-all-trans-polyprenyl-1,4-benzoquinol => 5-Methoxy-2-methyl-3-(all-trans-polyprenyl)benzene-1,4-diol. S-Adenosyl-L-methionine + 2-Methoxy-6-all-trans-polyprenyl-1,4-benzoquinol <=> S-Adenosyl-L-homocysteine + 5-Methoxy-2-methyl-3-(all-trans-polyprenyl)benzene-1,4-diol (R09737, EC 2.1.1.201). Catalysed by 2-methoxy-6-polyprenyl-1,4-benzoquinol methylase: 138047421.
7. 5-Methoxy-2-methyl-3-(all-trans-polyprenyl)benzene-1,4-diol <=> 2-Polyprenyl-3-methyl-6-methoxy-1,4-benzoquinone. Reaction R13456.
8. 2-Polyprenyl-3-methyl-6-methoxy-1,4-benzoquinone => 2-Polyprenyl-3-methyl-5-hydroxy-6-methoxy-1,4-benzoquinone. 2-Polyprenyl-3-methyl-6-methoxy-1,4-benzoquinone + NADH + Oxygen <=> 2-Polyprenyl-3-methyl-5-hydroxy-6-methoxy-1,4-benzoquinone + NAD+ + H2O (R13408, EC 1.14.13.253). Catalysed by 3-demethoxyubiquinone 3-hydroxylase (NADH): 138060018.
9. 2-Polyprenyl-3-methyl-5-hydroxy-6-methoxy-1,4-benzoquinone <=> Ubiquinone. 2-Polyprenyl-3-methyl-5-hydroxy-6-methoxy-1,4-benzoquinone + S-Adenosyl-L-methionine <=> Ubiquinone + S-Adenosyl-L-homocysteine (R08781, EC 2.1.1.64). Catalysed by polyprenyldihydroxybenzoate methyltransferase / 3-demethylubiquinol 3-O-methyltransferase: 138053379.

Further reactions
Phylloquinol => Vitamin K1 epoxide. Gla protein + Vitamin K1 epoxide + H2O <=> Gla protein precursor + Phylloquinol + CO2 + Oxygen (R05144, EC 4.1.1.90). Catalysed by vitamin K-dependent gamma-carboxylase: 138033594.
Menaquinol => 2,3-Epoxymenaquinone. 2,3-Epoxymenaquinone + Gla protein + H2O <=> Menaquinol + Gla protein precursor + CO2 + Oxygen (R09991, EC 4.1.1.90). Catalysed by vitamin K-dependent gamma-carboxylase: 138033594.
L-Tyrosine => 3-(4-Hydroxyphenyl)pyruvate. L-Tyrosine + 2-Oxoglutarate <=> 3-(4-Hydroxyphenyl)pyruvate + L-Glutamate (R00734, EC 2.6.1.5). Catalysed by tyrosine aminotransferase: 138022248.
3-(4-Hydroxyphenyl)pyruvate => Homogentisate. 3-(4-Hydroxyphenyl)pyruvate + Oxygen <=> Homogentisate + CO2 (R02521, EC 1.13.11.27). Catalysed by 4-hydroxyphenylpyruvate dioxygenase: 138045482.
2-Hexaprenyl-3-methyl-5-hydroxy-6-methoxy-1,4-benzoquinone => Ubiquinone. 2-Hexaprenyl-3-methyl-5-hydroxy-6-methoxy-1,4-benzoquinone + S-Adenosyl-L-methionine <=> Ubiquinone-6 + S-Adenosyl-L-homocysteine (R02175, EC 2.1.1.64). Catalysed by polyprenyldihydroxybenzoate methyltransferase / 3-demethylubiquinol 3-O-methyltransferase: 138053379.
S-Adenosyl-L-methionine + 3-Demethylubiquinone-9 <=> S-Adenosyl-L-homocysteine + Ubiquinone-9 (R07235, EC 2.1.1.64). Catalysed by polyprenyldihydroxybenzoate methyltransferase / 3-demethylubiquinol 3-O-methyltransferase: 138053379.
2-Polyprenyl-6-methoxyphenol + Oxygen <=> 2-Polyprenyl-6-methoxy-1,4-benzoquinone + H2O (R08773, EC 1.14.13.-). Catalysed by 4-hydroxy-3-polyprenylbenzoate 5-hydroxylase / 2-methoxy-6-polyprenylphenol 4-hydroxylase: 138025993.
2-Polyprenyl-6-methoxy-1,4-benzoquinone + S-Adenosyl-L-methionine <=> 2-Polyprenyl-3-methyl-6-methoxy-1,4-benzoquinone + S-Adenosyl-L-homocysteine (R08774). Catalysed by 2-methoxy-6-polyprenyl-1,4-benzoquinol methylase: 138047421.

Name of this pathway: Ubiquinone and other terpenoid-quinone biosynthesis - Montipora capricornis (leaf plate montipora)
KEGG pathway mcaz00130
Class: Metabolism > Metabolism of cofactors and vitamins

Ubiquinone (UQ), also called coenzyme Q, and plastoquinone (PQ) are electron carriers in oxidative phosphorylation and photosynthesis, respectively. The quinoid nucleus of ubiquinone is derived from the shikimate pathway; 4-hydroxybenzoate is directly formed from chorismate in bacteria, while it can be formed from either chorismate or tyrosine in yeast. The following biosynthesis of terpenoid moiety involves reactions of prenylation, decarboxylation, and three hydroxylations alternating with three methylations. The order of these reactions are somewhat different between bacteria and yeast. Phylloquinone (vitamin K1), menaquinone (vitamin K2), and tocopherol (vitamin E) are fat-soluble vitamins. Phylloquinone is a compound present in all photosynthetic plants serving as a cofactor for photosystem I-mediated electron transport. Menaquinone is an obligatory component of the electron-transfer pathway in bacteria.

Modules complete in this genome
Ubiquinone biosynthesis, eukaryotes, 4-hydroxybenzoate + polyprenyl-PP => ubiquinone (M00128)
